Regulon: 676757736 targets
Species: Sisymbrium irio
Database: PlantRegMap
Method: promoter scan with the factor's binding motif, no further support

Genes with the motif in their promoter (675):
676695194 676695996 676696046 676696352 676696396 676696748 676697510 676698372 676698420 676699106 676699298 676699604 676699684 676699754 676699800 676699930 676699948 676700174 676700246 676700300 676700396 676700842 676700974 676701020 676701442
676701494 676701534 676701766 676701864 676701920 676702048 676702266 676702394 676702852 676703448 676703488 676703690 676703774 676703800 676703896 676704520 676704714 676704822 676705246 676705388 676705400 676705450 676705550 676705556 676705726
676705758 676705766 676705796 676705868 676705900 676706174 676706370 676706372 676706428 676706722 676706896 676706912 676706984 676707080 676707172 676707298 676707360 676707418 676707486 676707730 676708092 676708408 676708438 676708440 676708584
676708974 676709058 676709266 676709532 676709718 676709748 676709862 676709902 676709930 676709970 676710186 676710388 676710724 676710836 676710878 676711150 676711186 676711208 676711664 676711746 676711748 676711822 676711896 676711968 676712164
676712266 676712328 676712376 676712378 676712812 676713022 676713110 676713418 676713424 676713530 676713614 676713616 676713650 676713670 676713788 676713886 676713978 676714152 676714476 676714498 676714658 676714810 676714970 676715104 676715254
676715436 676715444 676715472 676715768 676715802 676716114 676716160 676716352 676716358 676716396 676716398 676716476 676716482 676716786 676717010 676717084 676717394 676717404 676717534 676717580 676717600 676717712 676717726 676717838 676718224
676718236 676718578 676718610 676718648 676718660 676718692 676718694 676718714 676718762 676718770 676719118 676719154 676719300 676719382 676719708 676719894 676719962 676720114 676720130 676720216 676720306 676720308 676720354 676720358 676720378
676720438 676720652 676720672 676721110 676721374 676721630 676721826 676721996 676722068 676722104 676722196 676722352 676722548 676722784 676722820 676722822 676722870 676722882 676722904 676723676 676724036 676724108 676724310 676724312 676724642
676724644 676724948 676725040 676725042 676725104 676725152 676725154 676725178 676725192 676725344 676725404 676725608 676725680 676725762 676725824 676725934 676726246 676726318 676726348 676726566 676726610 676726666 676727224 676727298 676727604
676727704 676727812 676728250 676728252 676728254 676728378 676728402 676728706 676729338 676729768 676729902 676729942 676730048 676730358 676730402 676730508 676730568 676730710 676730852 676731232 676731246 676731384 676731418 676731436 676731540
676731914 676732036 676732236 676732766 676732808 676732812 676732846 676732908 676733082 676733178 676733232 676733408 676733520 676733522 676733576 676733694 676733770 676733796 676733900 676733986 676733988 676734142 676734152 676734520 676734718
676734730 676734834 676735278 676735356 676735376 676735692 676735772 676736468 676736522 676736666 676736736 676736776 676736960 676737164 676737580 676737848 676738186 676738312 676738528 676739270 676739402 676739582 676739632 676739808 676739832
676739900 676740022 676740076 676740078 676740096 676740140 676740336 676740350 676740652 676740656 676740722 676741254 676741336 676741972 676742218 676742460 676742612 676742668 676742680 676742970 676743264 676743628 676743942 676744028 676744040
676744110 676744208 676744406 676744486 676744550 676744568 676744690 676744802 676745220 676745460 676745498 676745612 676745708 676745956 676746270 676746506 676746596 676746618 676746778 676746908 676747136 676747138 676747140 676747200 676747234
676747266 676747448 676747652 676747924 676747926 676747946 676748374 676748496 676748658 676748782 676748834 676748856 676748926 676748986 676749014 676749144 676749316 676749346 676749812 676750024 676750048 676750178 676750418 676750696 676750828
676750980 676750990 676751060 676751076 676751078 676751240 676751384 676751464 676751620 676751622 676751940 676752086 676752416 676752664 676752666 676752878 676752964 676753072 676753168 676753284 676753312 676753370 676753908 676754014 676754312
676754588 676754600 676754744 676754914 676754948 676755094 676755380 676755442 676755590 676755734 676755948 676756000 676756140 676756156 676756232 676756334 676756476 676756878 676756916 676757292 676757366 676757368 676757460 676757666 676757722
676758060 676758090 676758442 676758674 676758790 676759400 676759922 676760126 676760158 676760192 676760428 676760720 676761262 676761268 676761516 676761550 676761626 676761730 676761936 676762124 676762586 676762664 676762926 676762992 676763004
676763006 676763580 676763912 676764064 676764116 676764196 676764244 676764252 676764280 676764672 676764804 676764806 676764862 676764948 676765148 676765152 676765154 676765298 676765360 676765362 676765414 676765460 676765504 676765510 676765512
676765564 676765574 676765784 676765912 676765914 676765916 676766084 676766194 676766300 676766334 676766360 676766650 676766826 676767128 676767334 676767694 676768122 676768236 676768644 676768714 676768888 676768950 676768966 676768994 676769024
676769148 676769488 676769502 676769580 676769582 676769756 676769758 676770020 676770226 676770448 676770580 676770630 676770920 676770932 676771392 676771396 676771402 676771574 676771716 676771758 676771834 676771982 676772308 676772558 676772562
676772650 676772976 676773252 676773260 676773262 676773404 676773522 676773898 676773918 676773962 676773982 676774180 676774760 676774776 676774784 676774892 676774914 676774918 676774990 676775288 676775352 676775402 676775422 676775426 676775674
676775704 676775928 676776366 676776396 676776420 676776424 676776786 676777068 676777142 676777254 676777278 676777366 676777460 676777568 676777684 676777746 676777904 676777914 676778074 676778118 676778412 676778818 676778830 676778882 676779108
676779244 676779514 676779590 676779816 676780540 676780810 676780824 676781138 676781242 676781342 676781344 676782074 676782418 676782422 676782562 676782682 676783076 676783218 676783250 676783312 676783672 676783692 676783720 676783892 676783964
676784412 676784480 676784592 676784682 676784884 676785116 676785252 676785282 676785290 676785724 676785858 676785948 676786464 676786746 676786748 676786756 676786758 676786940 676787038 676787040 676787450 676787558 676787644 676787706 676787924
676788134 676788140 676788256 676788278 676788318 676788340 676788386 676788646 676788692 676788844 676788944 676789040 676789062 676789740 676790138 676790224 676790248 676790348 676790394 676790466 676790584 676790698 676790734 676790814 676790816
676790936 676791246 676791302 676791334 676791550 676791672 676791948 676792282 676792406 676792552 676792736 676793028 676793040 676793042 676793448 676793488 676793850 676793898 676793996 676794518 676794534 676794698 676794814 676794824 676795040
